A KEGG organism pathway
Organism: Acidianus hospitalis (Prokaryotes > Archaea > Thermoproteota > Acidianus)
Genes are placed on KEGG's reference pathway by orthology. The organism may not use every step.

[Reactions]
UDP-glucose => UDP-6-sulfoquinovose. UDP-glucose + Sulfite <=> UDP-6-sulfoquinovose + H2O (R05775, EC 3.13.1.1). Catalysed by UDP-sulfoquinovose synthase: Ahos_1078.
D-Glycerate => 2-Phospho-D-glycerate. D-Glycerate + ATP <=> 2-Phospho-D-glycerate + ADP (R08572, EC 2.7.1.165). Catalysed by glycerate 2-kinase: Ahos_0545.

The pathway described above: Glycerolipid metabolism - Acidianus hospitalis
KEGG pathway aho00561
Class: Metabolism > Lipid metabolism
